sulfate activation for sulfonation

Organism: Musa acuminata
Source: BananaCyc enzyme list, placed on PMN pathways by enzyme name (computationally predicted pathway/genome database)

Identifier: PWY-5340
Synonyms: sulfation pathway
Pathway class: Sulfur Compound Metabolism; Metabolite Activation
Evidence in the reference record: experimental

Summary (from the reference record of this pathway):
General Background The sulfonation of biological compounds (sulfoconjugation) is a fundamental metabolic process, in which a sulfate group is added to an oxygen moiety to form a sulfate ester bond. The sulfonation of biomolecules occurs widely and results in a dramatic change in the physicochemical property of the sulfonated compounds. Sulfonated macromolecules such as a glycosaminoglycan, heparin or a glucosinolate are involved in many important processes, such as cell adhesion, hemostasis, the viscoelastic properties of connective tissue, and plant defense mechanisms. The sulfonation of tyrosine residues has been established as a post-translational modification for many secretory and membrane proteins (see MONOMER-12487) and sulfated versions of lipids such as sphingolipids and galactoglycerolipids are found in the brain, peripheral nerves, and reproductive tissues of mammals. In addition, sulfoconjugation is important in the biotransformation of many low molecular weight compounds such as neurotransmitters and hormones, including catecholamines, iodothyronines, and steroids, and in the production of plant secondary metabolites, such as glucosinolates. Another role for sulfonation is the detoxification and removal of drugs and xenobiotics compounds [PMID 9668121]. About This Pathway In the course of sulfonation, inorganic sulfate must be activated prior to being transferred to an acceptor molecule [PMID 13851709]. In many organisms, including plants and mammals, 3'-phosphoadenylyl-sulfate (PAPS) is used as the universal sulfonate donor for all sulfotransferase reactions [PMID 13575436, 6107250]. The activation of inorganic sulfate to form PAPS is achieved by the concerted action of two enzymes. The first step is catalyzed by CPLX0-7428 (also known as ATP-sulfurylase) and involves the reaction of inorganic sulfate with ATP to form adenosine 5'-phosphosulfate (APS) and inorganic pyrophosphate (PPi). This enzyme has an unfavorable equilibrium (Keq ~ 10^-7 M) in the direction of APS formation, and it has been postulated that the reaction is driven by the hydrolysis of PPi by a ubiquitous inorganic pyrophosphatase [PMID 2821345]. In Escherichia coli K12 it was found that the enzymes couples the formation of APS to hydrolysis of GTP [PMID 8117661]. The second step is catalyzed by CPLX0-7428 and involves the reaction of APS with ATP to form PAPS and ADP. It should be mentioned that in plants most of the APS is used for biosynthesis of L-cysteine and L-methionine via the further reduction of APS to sulfide (see sulfate reduction II (assimilatory)). In mammals, however, all of the APS is converted to PAPS and used for sulfonation. In bacteria, fungi, yeast and plants the two enzymes are found as separate polypeptide chains. In mammals the enzymes are physically linked on a single bifunctional protein [PMID 8180221]. For an extensive list of sulfonation reactions using 3'-phosphoadenylyl-sulfate, please look at that compound's page.

Steps:
1. H+ + sulfate + ATP => adenosine 5'-phosphosulfate + diphosphate (EC 2.7.7.4; SULFATE-ADENYLYLTRANS-RXN)
   enzyme: sulfate adenylyltransferase, encoded by MA01_G07600, MA04_G18880, MA00_G01420, MA08_G27570
2. adenosine 5'-phosphosulfate + ATP => H+ + 3'-phosphoadenylyl-sulfate + ADP (EC 2.7.1.25; ADENYLYLSULFKIN-RXN)
   enzyme: adenylyl-sulfate kinase, encoded by MA10_G09930, MA04_G03540, MA08_G03190, MA04_G10990

Genes (8): MA01_G07600, MA04_G18880, MA00_G01420, MA08_G27570, MA10_G09930, MA04_G03540, MA08_G03190, MA04_G10990
